# RNA biosynthesis > RNA polymerase II-dependent transcription > transcription initiation > TATA box-binding protein (TBP) regulation > NC2 regulator heterodimer > component beta

Organism: Eucalyptus grandis
Source: MapMan bin assignment (PLAZA 5.0)

Genes assigned to this bin (1):
- LOC104421251 (protein Dr1 homolog)

Identifier: 15.3.3.6.1.2
Parent bin: RNA biosynthesis > RNA polymerase II-dependent transcription > transcription initiation > TATA box-binding protein (TBP) regulation > NC2 regulator heterodimer
